RNA processing > ribonuclease activities > endoribonuclease (RNase Z)
Gossypium hirsutum, MapMan bin assignment (PLAZA 5.0)

Identifier: 16.6.1
Parent bin: RNA processing > ribonuclease activities

Genes assigned to this bin (9):
- Gohir.D03G091500
- Gohir.A07G085400
- Gohir.A10G067100
- Gohir.D12G091100
- Gohir.D10G068200
- Gohir.A03G065200
- Gohir.D07G090800
- Gohir.D01G054332
- Gohir.A01G067100
